Organism: Ovis aries

Receptors in cell-cell communication lists:
CD80: listed by ConnectomeDB2025; inferred from the human pair; PMID 17953528
CD86: listed by ConnectomeDB2025; inferred from the human pair; PMID 7534620

Ligand: CD28